Organism: Gossypium hirsutum
Source: MapMan bin assignment (PLAZA 5.0)

Genes assigned to this bin (8):
Gohir.A03G069900 Gohir.A05G383400 Gohir.A12G265600 Gohir.A13G221801 Gohir.D03G096500 Gohir.D04G031900 Gohir.D12G265800 Gohir.D13G225800

MapMan bin: Chromatin organisation > post-translational histone modification > histone deacetylation > HD1 histone deacetylase family > class-II histone deacetylase
Identifier: 12.3.2.1.2
Parent bin: Chromatin organisation > post-translational histone modification > histone deacetylation > HD1 histone deacetylase family
